Organism: Paraburkholderia dinghuensis. Proteins placed by automatic annotation (unreviewed entries).

Member: 3-deoxy-8-phosphooctulonate synthase (EC 2.5.1.55). Genes: kdsA (D1Y85_06840, A0A3N6N9T7)
  D-arabinose 5-phosphate + phosphoenolpyruvate + H2O = 3-deoxy-alpha-D-manno-2-octulosonate-8-phosphate + phosphate [RHEA:14053]

Pathway: lipopolysaccharide biosynthesis (bacterial outer membrane biogenesis) in Paraburkholderia dinghuensis.
